Pathway: Efferocytosis - Agromyces marinus
KEGG pathway amau04148
Organism: Agromyces marinus (Prokaryotes > Bacteria > Actinomycetota > Agromyces)
Derived from the reference map by orthology, which does not show that the pathway is active here.
Only part of this genome's gene assignments is listed here.
Class: Cellular Processes > Transport and catabolism

Genes:
  hutG_1 (DSM26151_09950): Formimidoylglutamase [K01476; EC 3.5.3.1]
